EMBL GEMs Streptomyces puniciscabiei TW1S1: Carbohydrates and related molecules
Organism: Streptomyces puniciscabiei TW1S1
14 reactions and 10 genes.
The model file names no subsystems; reactions are grouped by the subsystem or pathway that their identifiers have in BiGG, VMH, KEGG or MetaCyc, so a group may be only a fragment of its pathway.

1. Alpha amylase, EC 3.2.1.1
   Starch => Dextrin  (extracellular space)
   Genes: WP_069783903.1

2. Aldehyde dehydrogenase  propanal  NAD
   H2O + NAD+ + Propanal => 2 H+ + NADH + Propionate (n-C3:0)  (cytosol)
   Genes: WP_069779059.1 or WP_069779496.1

3. Aldehyde dehydrogenase  aminoacetaldehyde  NAD
   H2O + NAD+ + Aminoacetaldehyde => Glycine + H+ + NADH  (cytosol)
   Genes: WP_069779059.1 or WP_069779496.1

4. Aldehyde dehydrogenase  hexanal  NAD, EC 1.2.1.3, 1.2.1.36, 1.2.1.48
   H2O + NAD+ + Hexanal => 2 H+ + Hexanoate (n-C6:0) + NADH  (cytosol)
   Genes: WP_069779059.1 or WP_069779496.1

5. Arabinose reductase, EC 1.1.1.2, 1.1.1.21
   L-Arabinose + H+ + NADPH <=> NADP+ + L Arabinitol  (cytosol)
   Genes: WP_069777759.1

6. FORAMD, EC 3.5.1.49
   H2O + Formamide => Formate + Ammonium  (cytosol)
   Genes: WP_069780658.1

7. Glucarate dehydratase, EC 4.2.1.40
   D-Glucarate => H2O + 5 Dehydro 4 deoxy D glucarate  (cytosol)
   Genes: WP_069780973.1

8. 5 dehydro 4 deoxyglucarate aldolase, EC 4.1.2.20
   5 Dehydro 4 deoxy D glucarate => Pyruvate + 2 Hydroxy 3 oxopropanoate  (cytosol)

9. 2 hydroxy 3 oxopropionate reductase  NAD, EC 1.1.1, 1.1.1.60
   (R)-Glycerate + NAD+ <=> H+ + NADH + 2 Hydroxy 3 oxopropanoate  (cytosol)

10. Glyoxalate carboligase, EC 4.1.1.47
   2 Glyoxylate + H+ => CO2 + 2 Hydroxy 3 oxopropanoate  (cytosol)
   Genes: WP_069777780.1

11. Gluconokinase, EC 2.7.1.12
   ATP + D Gluconate => 6-Phospho-D-gluconate + ADP + H+  (cytosol)

12. Methyl cis aconitase
   2-Methylcitrate <=> Methylisocitrate  (cytosol)

13. B phosphoglucomutase, EC 5.4.2.6
   Beta D glucose 6 phosphate <=> Beta D Glucose 1 phosphate  (cytosol)
   Genes: WP_069780929.1

14. Salicin 6 phosphate glucohydrolase, EC 3.2.1.86
   H2O + Salicin 6-phosphate => D-Glucose 6-phosphate + 2 Hydroxymethyl phenol  (cytosol)
   Genes: WP_069780677.1 or WP_069780851.1